Organism: Donghicola tyrosinivorans. Proteins placed by automatic annotation (unreviewed entries).

Sub-pathway: AMP from ADP
Step 1 of 1: adenylate kinase (EC 2.7.4.3). Genes: adk (CLV74_11431, A0A2T0WGI4), adk (CLV74_102112, A0A2T0WZT4)
  AMP + ATP = 2 ADP [RHEA:12973]

Sub-pathway: AMP from adenine
Step 1 of 1: adenine phosphoribosyltransferase (EC 2.4.2.7). Genes: apt (CLV74_13117, A0A2T0W9L8)
  AMP + diphosphate = 5-phospho-alpha-D-ribose 1-diphosphate + adenine [RHEA:16609]

Pathway: AMP biosynthesis via salvage pathway (purine metabolism) in Donghicola tyrosinivorans.
